A KEGG organism pathway
Organism: Turicibacter faecis (Prokaryotes > Bacteria > other Bacillota > Turicibacter)
Projected from a reference pathway through KEGG orthologs, so not all of it need apply to this organism.
Only part of this genome's gene assignments is listed here.

Reactions:
Glycerol => sn-Glycerol 3-phosphate. ATP + Glycerol <=> ADP + sn-Glycerol 3-phosphate (R00847, EC 2.7.1.30). Catalysed by glycerol kinase: glpK (T23_04830).
Acyl phosphate + sn-Glycerol 3-phosphate => 1-Acyl-sn-glycerol 3-phosphate. Acyl phosphate + sn-Glycerol 3-phosphate <=> 1-Acyl-sn-glycerol 3-phosphate + Orthophosphate (R12241, EC 2.3.1.275). Catalysed by acyl phosphate:glycerol-3-phosphate acyltransferase: plsY (T23_06200).
1,2-Diacyl-sn-glycerol => Phosphatidate. ATP + 1,2-Diacyl-sn-glycerol <=> ADP + Phosphatidate (R02240, EC 2.7.1.107). Catalysed by diacylglycerol kinase (ATP): dagK (T23_02290).
1,2-Diacyl-sn-glycerol => 3-D-Glucosyl-1,2-diacylglycerol. UDP-glucose + 1,2-Diacyl-sn-glycerol <=> UDP + 3-D-Glucosyl-1,2-diacylglycerol (R02689, EC 2.4.1.315). Catalysed by processive 1,2-diacylglycerol beta-glucosyltransferase: ugtP (T23_02180).
3-D-Glucosyl-1,2-diacylglycerol => Diglucosyldiacylglycerol. 3-D-Glucosyl-1,2-diacylglycerol + UDP-glucose <=> Diglucosyldiacylglycerol + UDP (R04377, EC 2.4.1.315). Catalysed by processive 1,2-diacylglycerol beta-glucosyltransferase: ugtP.
Digalactosyl-diacylglycerol => 1,2-Diacyl-3-beta-D-galactosyl-sn-glycerol. Digalactosyl-diacylglycerol + H2O <=> 1,2-Diacyl-3-beta-D-galactosyl-sn-glycerol + D-Galactose (R04470, EC 3.2.1.22). Catalysed by alpha-galactosidase: galA_1 (T23_03060), galA_2 (T23_04680).
Acyl-[acyl-carrier protein] => Acyl phosphate. Acyl-[acyl-carrier protein] + Orthophosphate <=> Acyl phosphate + Acyl-carrier protein (R12240, EC 2.3.1.274). Catalysed by phosphate acyltransferase: plsX (T23_13910).

This pathway is Glycerolipid metabolism - Turicibacter faecis.
KEGG pathway tfc00561
Class: Metabolism > Lipid metabolism
